Lipoprotein biosynthesis (signal peptide cleavage) in Novosphingobium umbonatum

Class: Protein modification. Proteins placed by automatic annotation (unreviewed entries).

Other members. Genes: lspA (EOE18_12295, A0A437N2W4)
